Organism: Homo sapiens

Components:
1. DNTTIP2 (Deoxynucleotidyltransferase terminal-interacting protein 2, UniProt Q5QJE6)
2. NIFK (MKI67 FHA domain-interacting nucleolar phosphoprotein, UniProt Q9BYG3)

hu.MAP: huMAP3_03480.1
Evidence: machine learning method evidence used in automatic assertion (ECO:0008004)

Complex: Predicted complex DNTTIP2-NIFK
Complex Portal accession: CPX-24009